EMBL GEMs Chlamydia ibidis 10 1398 6: Reactions with no subsystem
Organism: Chlamydia ibidis 10 1398 6
5 reactions and 2 genes.

reaction | equation | compartment | EC | gene rule | PMID
DAPNH4T: LL-diaminopimelate aminotransferase | LL-2,6-Diaminoheptanedioate + 2-Oxoglutarate -> L-Glutamate + H+ + H2O + 2,3,4,5-Tetrahydrodipicolinate | cytosol | 2.6.1.83 | WP_020370973.1 | -
Growth: Biomass reaction | 0.000215957 10-Formyltetrahydrofolate + 0.497466 L-Alanine + 0.000215957 S-Adenosyl-L-methionine + 0.286451 L-Arginine + 0.233442 L-Asparagine + 0.233442 L-Aspartate + 52.4155 ATP + 0.00504062 Calcium + 0.00504062 Chloride + 0.000557809 CoA + 9.68419e-05 Co2+ + 0.129292 CTP + 0.000686609 Cu2+ + 0.0886878 L-Cysteine + 0.0253397 DATP + 0.0261638 DCTP + 0.0261638 DGTP + 0.0253397 DTTP + 0.000215957 FAD + 0.00650293 Fe2+ + 0.00756142 Fe3+ + 0.254849 L-Glutamine + 0.254849 L-Glutamate + 0.59329 Glycine + 0.208303 GTP + 47.0666 H2O + 0.0917461 L-Histidine + 0.281354 L-Isoleucine + 0.189029 Potassium + 0.436303 L-Leucine + 0.332324 L-Lysine + 0.148832 L-Methionine + 0.00840103 Magnesium + 0.000215957 5,10-Methylenetetrahydrofolate + 0.000669178 Mn2+ + 9.68419e-05 Menaquinol 8 + 0.00177318 NAD+ + 0.000432883 NADP+ + 0.179414 L-Phenylalanine + 0.214074 L-Proline + 0.000215957 Pyridoxal 5'-phosphate + 0.000215957 Riboflavin + 0.208977 L-Serine + 0.004201 Sulfate + 0.000215957 5,6,7,8-Tetrahydrofolate + 0.000215957 Thiamine diphosphate + 0.245675 L-Threonine + 0.0550478 L-Tryptophan + 0.133541 L-Tyrosine + 0.0968419 Undecaprenyl-diphospho-N-acetylmuramoyl-(N-acetylglucosamine)-L-ala-D-glu-meso-2,6-diaminopimeloyl-D-ala-D-ala + 0.139553 UTP + 0.409798 L-Valine + 0.000330231 Zinc -> 52.2462 ADP + 52.2462 H+ + 52.242 Phosphate + 0.749462 Diphosphate | cytosol | - | - | -
PGK_1: Phosphoglycerate kinase | 3-Phospho-D-glyceroyl phosphate + ADP <-> 3-Phospho-D-glycerate + ATP | cytosol | - | WP_020370781.1 | -
SCYSSL_1: SCYSSL | 2 Reduced glutathione + S-Sulfo-L-cysteine <-> L-Cysteine + Oxidized glutathione + H+ + Sulfite | cytosol | - | - | -
SULR3_1: Sulfite reductase (ferredoxin dependent) | 8 H+ + Sulfite + 3 Ferredoxin (reduced form 4:2) -> 3 H2O + Hydrogen sulfide + 3 Ferredoxin (oxidized form 4:2) | cytosol | - | - | -